# Chlorocyclohexane and chlorobenzene degradation - Pseudomonas taetrolens
KEGG pathway ptae00361
Organism: Pseudomonas taetrolens (Prokaryotes > Bacteria > other Gammaproteobacteria > Pseudomonas)
Projected from a reference pathway through KEGG orthologs, so not all of it need apply to this organism.
Class: Metabolism > Xenobiotics biodegradation and metabolism

Reactions:
Chloroacetic acid => Glycolate. Chloroacetic acid + H2O <=> Glycolate + Hydrochloric acid (R05287, EC 3.8.1.3). Catalysed by haloacetate dehalogenase: NCTC10697_02737.
4-Chlorocatechol => 3-Chloro-cis,cis-muconate. 4-Chlorocatechol + Oxygen <=> 3-Chloro-cis,cis-muconate (R04258, EC 1.13.11.1). Catalysed by catechol 1,2-dioxygenase: catA_1 (NCTC10697_01903), catA_2 (NCTC10697_02697).
3-Chloro-cis,cis-muconate => Protoanemonin. 3-Chloro-cis,cis-muconate <=> Protoanemonin + Hydrochloric acid + CO2 (R05390, EC 5.5.1.1). Catalysed by muconate cycloisomerase: catB_1 (NCTC10697_01901), catB_3 (NCTC10697_02699).
Tetrachlorocatechol => Tetrachloro-cis,cis-muconate. Tetrachlorocatechol + Oxygen <=> Tetrachloro-cis,cis-muconate (R09134, EC 1.13.11.1). Catalysed by catechol 1,2-dioxygenase: catA_1, catA_2.
